FMN biosynthesis in Planoprotostelium fungivorum

Class: Cofactor biosynthesis. Proteins placed by automatic annotation (unreviewed entries).

Other members. Genes: PROFUN_11951 (A0A2P6N8Y3)
